EMBL GEMs Neisseria canis ATCC 14687: Membrane Lipid Metabolism
Organism: Neisseria canis ATCC 14687
17 reactions and 17 genes.
The model file names no subsystems; reactions are grouped by the subsystem or pathway that their identifiers have in BiGG, VMH, KEGG or MetaCyc, so a group may be only a fragment of its pathway.

reaction | equation | compartment | EC | gene rule | PMID
Acetyl-CoA C-acetyltransferase | 2 Acetyl-CoA <=> Acetoacetyl-CoA + Coenzyme A | cytosol | 2.3.1.9 | WP_085417233.1 | -
Acetyl-CoA carboxylase | Acetyl-CoA + ATP + Bicarbonate => ADP + H+ + Malonyl-CoA + Phosphate | cytosol | 6.4.1.2 | WP_085415370.1 and WP_085415651.1 and WP_085415652.1 and WP_085416645.1 | -
Malonyl-CoA-ACP transacylase | Acyl carrier protein + Malonyl-CoA <=> Coenzyme A + Malonyl-[acyl-carrier protein] | cytosol | 2.3.1.86 | WP_085416750.1 or (WP_009117440.1 and WP_085416750.1) | -
Fatty acid biosynthesis (n-C12:0) | Acetoacetyl-ACP + 14 H+ + 4 Malonyl-[acyl-carrier protein] + 10 Nicotinamide adenine dinucleotide phosphate - reduced => 4 Acyl carrier protein + 4 CO2 + Dodecanoyl-ACP (n-C12:0ACP) + 5 H2O + 10 Nicotinamide adenine dinucleotide phosphate | cytosol | - | (WP_085415361.1 and WP_085415613.1 and WP_085416385.1 and WP_085416751.1) or (WP_085415613.1 and WP_085416385.1 and WP_085416751.1 and WP_085417407.1) | -
Acetyl-CoA ACP transacylase | Acyl carrier protein + Acetyl-CoA <=> Acetyl-ACP + Coenzyme A | cytosol | 2.3.1.86 | WP_085415361.1 or WP_085416733.1 or WP_085416739.1 or WP_085416748.1 or WP_085417407.1 or (WP_009117440.1 and WP_085416748.1) | -
Beta-ketoacyl-ACP synthase | Acetyl-ACP + H+ + Malonyl-[acyl-carrier protein] => Acyl carrier protein + Acetoacetyl-ACP + CO2 | cytosol | 2.3.1.86 | WP_085415361.1 or WP_085416713.1 or WP_085416733.1 or WP_085416739.1 or WP_085416748.1 or WP_085417407.1 | -
Fatty acid biosynthesis (n-C14:0) | Acetoacetyl-ACP + 17 H+ + 5 Malonyl-[acyl-carrier protein] + 12 Nicotinamide adenine dinucleotide phosphate - reduced => 5 Acyl carrier protein + 5 CO2 + 6 H2O + Myristoyl-ACP (n-C14:0ACP) + 12 Nicotinamide adenine dinucleotide phosphate | cytosol | - | (WP_085415361.1 and WP_085415613.1 and WP_085416385.1 and WP_085416751.1) or (WP_085415613.1 and WP_085416385.1 and WP_085416751.1 and WP_085417407.1) | -
Fatty acid biosynthesis (n-C16:0) | Acetoacetyl-ACP + 20 H+ + 6 Malonyl-[acyl-carrier protein] + 14 Nicotinamide adenine dinucleotide phosphate - reduced => 6 Acyl carrier protein + 6 CO2 + 7 H2O + 14 Nicotinamide adenine dinucleotide phosphate + Palmitoyl-ACP (n-C16:0ACP) | cytosol | - | (WP_085415361.1 and WP_085415613.1 and WP_085416385.1 and WP_085416751.1) or (WP_085415613.1 and WP_085416385.1 and WP_085416751.1 and WP_085417407.1) | -
3-hydroxy-myristoyl-ACP synthesis | Dodecanoyl-ACP (n-C12:0ACP) + 2 H+ + Malonyl-[acyl-carrier protein] + Nicotinamide adenine dinucleotide phosphate - reduced => (R)-3-Hydroxytetradecanoyl-[acyl-carrier protein] + Acyl carrier protein + CO2 + Nicotinamide adenine dinucleotide phosphate | cytosol | - | (WP_085415361.1 and WP_085416751.1) or (WP_085416751.1 and WP_085417407.1) | -
Beta-ketoacyl-ACP synthase (2) | Acetyl-CoA + H+ + Malonyl-[acyl-carrier protein] => Acetoacetyl-ACP + CO2 + Coenzyme A | cytosol | 2.3.1.180 | WP_085415361.1 or WP_085416733.1 or WP_085416739.1 or WP_085416748.1 | -
Malonyl-ACP decarboxylase | H+ + Malonyl-[acyl-carrier protein] => Acetyl-ACP + CO2 | cytosol | 4.1.1.87 | WP_085415361.1 or WP_085416713.1 or WP_085416733.1 or WP_085416748.1 or WP_085417407.1 | -
Acyl-CoA dehydrogenase (butanoyl-CoA) | Butanoyl-CoA + Flavin adenine dinucleotide oxidized <=> Crotonoyl-CoA + Flavin adenine dinucleotide reduced | cytosol | 1.3.99.3 | WP_085415856.1 | -
Acyl-CoA dehydrogenase (hexanoyl-CoA) | Flavin adenine dinucleotide oxidized + Hexanoyl-CoA (n-C6:0CoA) <=> Flavin adenine dinucleotide reduced + Trans-Hex-2-enoyl-CoA | cytosol | 1.3.99.3 | WP_085415856.1 | -
Acyl-CoA dehydrogenase (decanoyl-CoA) | Decanoyl-CoA (n-C10:0CoA) + Flavin adenine dinucleotide oxidized <=> Trans-Dec-2-enoyl-CoA + Flavin adenine dinucleotide reduced | cytosol | 1.3.99.3 | WP_085415856.1 | -
Acyl-CoA dehydrogenase (tetradecanoyl-CoA) | Flavin adenine dinucleotide oxidized + Tetradecanoyl-CoA (n-C14:0CoA) <=> Flavin adenine dinucleotide reduced + Trans-Tetradec-2-enoyl-CoA | cytosol | 1.3.99.3 | WP_085415856.1 | -
Acyl-CoA dehydrogenase (hexadecanoyl-CoA) | Flavin adenine dinucleotide oxidized + Palmitoyl-CoA (n-C16:0CoA) <=> Flavin adenine dinucleotide reduced + Trans-Hexadec-2-enoyl-CoA | cytosol | 1.3.99.3 | WP_085415856.1 | -
Acyl-CoA dehydrogenase (octadecanoyl-CoA) | Flavin adenine dinucleotide oxidized + Stearoyl-CoA (n-C18:0CoA) <=> Flavin adenine dinucleotide reduced + Trans-Octadec-2-enoyl-CoA | cytosol | - | WP_085415856.1 | -